L-isoleucine biosynthesis in Penicillium camemberti FM 013

Class: Amino-acid biosynthesis. Proteins placed by automatic annotation (unreviewed entries).

Sub-pathway: 2-oxobutanoate from L-threonine
Step 1 of 1: threonine ammonia-lyase (EC 4.3.1.19). Genes: PCAMFM013_S010g000204 (A0A0G4PBQ8)
  L-threonine = 2-oxobutanoate + NH4(+) [RHEA:22108]

Sub-pathway: L-isoleucine from 2-oxobutanoate
Step 1 of 4: acetolactate synthase (EC 2.2.1.6). Genes: PCAMFM013_S008g000434 (A0A0G4P9M9)
  2 pyruvate + H(+) = (2S)-2-acetolactate + CO2 [RHEA:25249]
Step 2 of 4: ketol-acid reductoisomerase (NADP(+)) (EC 1.1.1.86); ketol-acid reductoisomerase [NAD(P)(+)] (EC 1.1.1.383). Genes: PCAMFM013_S007g000420 (A0A0G4P851)
  (2R)-2,3-dihydroxy-3-methylbutanoate + NADP(+) = (2S)-2-acetolactate + NADPH + H(+) [RHEA:22068]
  (2R,3R)-2,3-dihydroxy-3-methylpentanoate + NADP(+) = (S)-2-ethyl-2-hydroxy-3-oxobutanoate + NADPH + H(+) [RHEA:13493]
Step 3 of 4: dihydroxy-acid dehydratase (EC 4.2.1.9). Genes: PCAMFM013_S001g000914 (A0A0G4NVF1), PCAMFM013_S059g000019 (A0A0G4PWQ1)
  (2R)-2,3-dihydroxy-3-methylbutanoate = 3-methyl-2-oxobutanoate + H2O [RHEA:24809]
  (2R,3R)-2,3-dihydroxy-3-methylpentanoate = (S)-3-methyl-2-oxopentanoate + H2O [RHEA:27694]
Step 3 of 4: dihydroxy-acid dehydratase (EC 4.2.1.9). Genes: PCAMFM013_S002g000123 (A0A0G4NVZ4)
  (2R,3R)-2,3-dihydroxy-3-methylpentanoate = (S)-3-methyl-2-oxopentanoate + H2O [RHEA:27694]
  (2R)-2,3-dihydroxy-3-methylbutanoate = 3-methyl-2-oxobutanoate + H2O [RHEA:24809]

Not placed at a step:
Other members. Genes: PCAMFM013_S002g000617 (A0A0G4NXA3)
